# RNA biosynthesis > transcriptional regulation > transcription factor (SRS)

Organism: Punica granatum
Source: MapMan bin assignment (PLAZA 5.0)

Genes assigned to this bin (7):
PGR031G1427 PGR031G2446 PGR083G1590 PGR102G0489 PGR119G2466 PGR123G0004 PGR142G0796

Identifier: 15.5.45
Parent bin: RNA biosynthesis > transcriptional regulation
